Cyanoamino acid metabolism - Virgibacillus natechei
KEGG pathway vnt00460
Organism: Virgibacillus natechei (Prokaryotes > Bacteria > Bacilli > Virgibacillus)
Projected from a reference pathway through KEGG orthologs, so not all of it need apply to this organism.
Only part of this genome's gene assignments is listed here.
Class: Metabolism > Metabolism of other amino acids

Reactions
3-Cyano-L-alanine => gamma-Glutamyl-beta-cyanoalanine. 3-Cyano-L-alanine + L-Glutamate <=> gamma-Glutamyl-beta-cyanoalanine + H2O (R03970, EC 2.3.2.2). Catalysed by gamma-glutamyltranspeptidase / glutathione hydrolase: ggt (OLD84_13895), ggt (OLD84_18460).
3-Aminopropiononitrile => gamma-Glutamyl-beta-aminopropiononitrile. 3-Aminopropiononitrile + L-Glutamate <=> gamma-Glutamyl-beta-aminopropiononitrile + H2O (R03971, EC 2.3.2.2). Catalysed by gamma-glutamyltranspeptidase / glutathione hydrolase: ggt.
Dhurrin => (S)-4-Hydroxymandelonitrile. Dhurrin + H2O <=> (S)-4-Hydroxymandelonitrile + beta-D-Glucose (R10035, EC 3.2.1.21). Catalysed by beta-glucosidase: OLD84_03745, OLD84_04800.
Glycine <=> L-Serine. 5,10-Methylenetetrahydrofolate + Glycine + H2O <=> Tetrahydrofolate + L-Serine (R00945, EC 2.1.2.1). Catalysed by glycine hydroxymethyltransferase: OLD84_17165.
Prunasin => Mandelonitrile. Prunasin + H2O <=> Mandelonitrile + D-Glucose (R02558, EC 3.2.1.21). Catalysed by beta-glucosidase: OLD84_03745, OLD84_04800.
Amygdalin => Prunasin. Prunasin + D-Glucose <=> Amygdalin + H2O (R02985, EC 3.2.1.21). Catalysed by beta-glucosidase: OLD84_03745, OLD84_04800.
Lotaustralin => (2R)-2-Hydroxy-2-methylbutanenitrile. Lotaustralin + H2O <=> (2R)-2-Hydroxy-2-methylbutanenitrile + beta-D-Glucose (R10039, EC 3.2.1.21). Catalysed by beta-glucosidase: OLD84_03745, OLD84_04800.
Linamarin => Acetone cyanohydrin. Linamarin + H2O <=> Acetone cyanohydrin + beta-D-Glucose (R10040, EC 3.2.1.21). Catalysed by beta-glucosidase: OLD84_03745, OLD84_04800.
